# Lipid metabolism > lipid degradation > glycerol metabolism > glycerol kinase

Organism: Medicago truncatula
Source: MapMan bin assignment (PLAZA 5.0)

Genes assigned to this bin (1):
- Medtr4g009920

Identifier: 5.7.4.2
Parent bin: Lipid metabolism > lipid degradation > glycerol metabolism
